Organism: Natrialba aegyptia DSM 13077. Proteins placed by automatic annotation (unreviewed entries).

Sub-pathway: 5-aminolevulinate from L-glutamyl-tRNA(Glu)
Step 1 of 2: glutamyl-tRNA reductase (EC 1.2.1.70). Genes: hemA (C480_11911, M0B0Y5)
  (S)-4-amino-5-oxopentanoate + tRNA(Glu) + NADP(+) = L-glutamyl-tRNA(Glu) + NADPH + H(+) [RHEA:12344]
Step 2 of 2: glutamate-1-semialdehyde 2,1-aminomutase (EC 5.4.3.8). Genes: hemL (C480_19614, M0ANC3), hemL (C480_17337, M0AVY1), hemL (C480_09175, M0B8A6)
  (S)-4-amino-5-oxopentanoate = 5-aminolevulinate [RHEA:14265]

Sub-pathway: coproporphyrinogen-III from 5-aminolevulinate
Step 1 of 4: porphobilinogen synthase (EC 4.2.1.24). Genes: C480_09190 (M0B6J0)
  2 5-aminolevulinate = porphobilinogen + 2 H2O + H(+) [RHEA:24064]

Pathway: protoporphyrin-IX biosynthesis (porphyrin-containing compound metabolism) in Natrialba aegyptia DSM 13077.
